Agmatine biosynthesis in Cyanobacterium aponinum PCC 10605

Class: Amine and polyamine biosynthesis. Proteins placed by automatic annotation (unreviewed entries).

Sub-pathway: agmatine from L-arginine
Step 1 of 1: arginine decarboxylase (EC 4.1.1.19). Genes: speA (Cyan10605_1765, K9Z547)
  L-arginine + H(+) = agmatine + CO2 [RHEA:17641]
